A KEGG organism pathway
Organism: Telopea speciosissima (New South Wales waratah) (Eukaryotes > Plants > Eudicots > Protea family)
Derived from the reference map by orthology, which does not show that the pathway is active here.

Genes:
- 122639288: rac-like GTP-binding protein RAC2 [K04392]
- 122648164: rac-like GTP-binding protein 5 [K04392]
- 122649128: rac-like GTP-binding protein RAC2 isoform X1 [K04392]
- 122650319: rac-like GTP-binding protein RAC2 [K04392]
- 122655945: rac-like GTP-binding protein ARAC7 [K04392]
- 122656764: rac-like GTP-binding protein ARAC8 isoform X1 [K04392]
- 122661526: rac-like GTP-binding protein 5 [K04392]
- 122670331: rac-like GTP-binding protein 3 [K04392]
- 122671238: rac-like GTP-binding protein ARAC7 isoform X1 [K04392]
- 122655810: shaggy-related protein kinase kappa [K03083; EC 2.7.11.26]
- 122660173: serine/threonine-protein kinase TOR [K07203; EC 2.7.11.1]

This pathway is Integrin signaling - Telopea speciosissima (New South Wales waratah).
KEGG pathway tss04518
